A KEGG organism pathway
Organism: Arthrobacter alpinus A3 (Prokaryotes > Bacteria > Actinomycetota > Arthrobacter)
Projected from a reference pathway through KEGG orthologs, so not all of it need apply to this organism.

Reactions
- 2-Oxo-3-hydroxy-4-phosphobutanoate <=> O-Phospho-4-hydroxy-L-threonine. O-Phospho-4-hydroxy-L-threonine + 2-Oxoglutarate <=> 2-Oxo-3-hydroxy-4-phosphobutanoate + L-Glutamate (R05085, EC 2.6.1.52). Catalysed by phosphoserine aminotransferase: MB46_00980.
- D-Ribose 5-phosphate + D-Glyceraldehyde 3-phosphate + L-Glutamine => Pyridoxal phosphate. D-Ribose 5-phosphate + D-Glyceraldehyde 3-phosphate + L-Glutamine <=> Pyridoxal phosphate + L-Glutamate + 3 H2O + Orthophosphate (R10089, EC 4.3.3.6). Catalysed by pyridoxal 5'-phosphate synthase pdxS subunit: MB46_08710; pyridoxal 5'-phosphate synthase pdxT subunit: MB46_08685.
- O-Phospho-4-hydroxy-L-threonine => 4-Hydroxy-L-threonine. O-Phospho-4-hydroxy-L-threonine + H2O <=> 4-Hydroxy-L-threonine + Orthophosphate (R05086, EC 4.2.3.1). Catalysed by threonine synthase: MB46_10940.
- Pyridoxal => Pyridoxal phosphate. ATP + Pyridoxal <=> ADP + Pyridoxal phosphate (R00174, EC 2.7.1.35). Catalysed by pyridoxine kinase: MB46_15295.
- Pyridoxine => Pyridoxine phosphate. ATP + Pyridoxine <=> ADP + Pyridoxine phosphate (R01909, EC 2.7.1.35). Catalysed by pyridoxine kinase: MB46_15295.
- Pyridoxamine => Pyridoxamine phosphate. ATP + Pyridoxamine <=> ADP + Pyridoxamine phosphate (R02493, EC 2.7.1.35). Catalysed by pyridoxine kinase: MB46_15295.

Name of this pathway: Vitamin B6 metabolism - Arthrobacter alpinus A3
KEGG pathway arw00750
Class: Metabolism > Metabolism of cofactors and vitamins

Modules complete in this genome
- Pyridoxal phosphate biosynthesis, R5P + glyceraldehyde-3P + glutamine => pyridoxal-P (M00916)
